Pathway: Purine metabolism - Dermabacter vaginalis
KEGG pathway dva00230
Organism: Dermabacter vaginalis (Prokaryotes > Bacteria > Actinomycetota > Dermabacter)
Projected from a reference pathway through KEGG orthologs, so not all of it need apply to this organism.
Only part of this genome's gene assignments is listed here.
Class: Metabolism > Nucleotide metabolism

De novo purine biosynthesis, PRPP + glutamine => IMP (module M00048, complete in this genome)
1. 5-Phospho-alpha-D-ribose 1-diphosphate + L-Glutamine => 5-Phosphoribosylamine. 5-Phosphoribosylamine + Diphosphate + L-Glutamate <=> L-Glutamine + 5-Phospho-alpha-D-ribose 1-diphosphate + H2O (R01072, EC 2.4.2.14). Catalysed by amidophosphoribosyltransferase: DAD186_04050.
2. 5-Phosphoribosylamine => 5'-Phosphoribosylglycinamide. ATP + 5-Phosphoribosylamine + Glycine <=> ADP + Orthophosphate + 5'-Phosphoribosylglycinamide (R04144, EC 6.3.4.13). Catalysed by phosphoribosylamine---glycine ligase: DAD186_05780.
3. 5'-Phosphoribosylglycinamide => 5'-Phosphoribosyl-N-formylglycinamide. 10-Formyltetrahydrofolate + 5'-Phosphoribosylglycinamide <=> Tetrahydrofolate + 5'-Phosphoribosyl-N-formylglycinamide (R04325, EC 2.1.2.2). Catalysed by phosphoribosylglycinamide formyltransferase 1: DAD186_04870.
4. 5'-Phosphoribosyl-N-formylglycinamide => 2-(Formamido)-N1-(5'-phosphoribosyl)acetamidine. ATP + 5'-Phosphoribosyl-N-formylglycinamide + L-Glutamine + H2O <=> ADP + Orthophosphate + 2-(Formamido)-N1-(5'-phosphoribosyl)acetamidine + L-Glutamate (R04463, EC 6.3.5.3). Catalysed by phosphoribosylformylglycinamidine synthase subunit PurS: DAD186_05720; phosphoribosylformylglycinamidine synthase subunit PurQ / glutaminase: DAD186_05710; phosphoribosylformylglycinamidine synthase subunit PurL: DAD186_05660.
5. 2-(Formamido)-N1-(5'-phosphoribosyl)acetamidine => Aminoimidazole ribotide. ATP + 2-(Formamido)-N1-(5'-phosphoribosyl)acetamidine <=> ADP + Orthophosphate + Aminoimidazole ribotide (R04208, EC 6.3.3.1). Catalysed by phosphoribosylformylglycinamidine cyclo-ligase: DAD186_04060.
6. Aminoimidazole ribotide => 5-Carboxyamino-1-(5-phospho-D-ribosyl)imidazole. ATP + Aminoimidazole ribotide + HCO3- <=> ADP + Orthophosphate + 5-Carboxyamino-1-(5-phospho-D-ribosyl)imidazole (R07404, EC 6.3.4.18). Catalysed by 5-(carboxyamino)imidazole ribonucleotide synthase: DAD186_15330.
7. 5-Carboxyamino-1-(5-phospho-D-ribosyl)imidazole <=> 1-(5-Phospho-D-ribosyl)-5-amino-4-imidazolecarboxylate (R07405, EC 5.4.99.18). Catalysed by 5-(carboxyamino)imidazole ribonucleotide mutase: DAD186_15320.
8. 1-(5-Phospho-D-ribosyl)-5-amino-4-imidazolecarboxylate <=> 1-(5'-Phosphoribosyl)-5-amino-4-(N-succinocarboxamide)-imidazole. ATP + 1-(5-Phospho-D-ribosyl)-5-amino-4-imidazolecarboxylate + L-Aspartate <=> ADP + Orthophosphate + 1-(5'-Phosphoribosyl)-5-amino-4-(N-succinocarboxamide)-imidazole (R04591, EC 6.3.2.6). Catalysed by phosphoribosylaminoimidazole-succinocarboxamide synthase: DAD186_05770.
9. 1-(5'-Phosphoribosyl)-5-amino-4-(N-succinocarboxamide)-imidazole <=> 1-(5'-Phosphoribosyl)-5-amino-4-imidazolecarboxamide. 1-(5'-Phosphoribosyl)-5-amino-4-(N-succinocarboxamide)-imidazole <=> Fumarate + 1-(5'-Phosphoribosyl)-5-amino-4-imidazolecarboxamide (R04559, EC 4.3.2.2). Catalysed by adenylosuccinate lyase: DAD186_18420.
10. 1-(5'-Phosphoribosyl)-5-amino-4-imidazolecarboxamide => 1-(5'-Phosphoribosyl)-5-formamido-4-imidazolecarboxamide. 10-Formyltetrahydrofolate + 1-(5'-Phosphoribosyl)-5-amino-4-imidazolecarboxamide <=> Tetrahydrofolate + 1-(5'-Phosphoribosyl)-5-formamido-4-imidazolecarboxamide (R04560, EC 2.1.2.3). Catalysed by phosphoribosylaminoimidazolecarboxamide formyltransferase / IMP cyclohydrolase: DAD186_04880.
11. 1-(5'-Phosphoribosyl)-5-formamido-4-imidazolecarboxamide <=> IMP. IMP + H2O <=> 1-(5'-Phosphoribosyl)-5-formamido-4-imidazolecarboxamide (R01127, EC 3.5.4.10). Catalysed by phosphoribosylaminoimidazolecarboxamide formyltransferase / IMP cyclohydrolase: DAD186_04880.

Guanine ribonucleotide biosynthesis, IMP => GDP,GTP (module M00050, complete in this genome)
1. IMP => Xanthosine 5'-phosphate. IMP + NAD+ + H2O <=> Xanthosine 5'-phosphate + NADH + H+ (R01130, EC 1.1.1.205). Catalysed by IMP dehydrogenase: DAD186_03670, DAD186_03710.
2. Xanthosine 5'-phosphate => GMP. ATP + Xanthosine 5'-phosphate + Ammonia <=> AMP + Diphosphate + GMP (R01230, EC 6.3.5.2). Catalysed by GMP synthase (glutamine-hydrolysing): DAD186_03760, DAD186_08310. Alternatively: ATP + Xanthosine 5'-phosphate + L-Glutamine + H2O <=> AMP + Diphosphate + GMP + L-Glutamate (R01231, EC 6.3.5.2). Catalysed by GMP synthase (glutamine-hydrolysing): DAD186_03760, DAD186_08310.
3. GMP <=> GDP. ATP + GMP <=> ADP + GDP (R00332, EC 2.7.4.8). Catalysed by guanylate kinase: DAD186_11740.
4. GDP <=> GTP. ATP + GDP <=> ADP + GTP (R00330, EC 2.7.4.6). Catalysed by nucleoside-diphosphate kinase: DAD186_16990.

Adenine ribonucleotide biosynthesis, IMP => ADP,ATP (module M00049, complete in this genome)
1. IMP => N6-(1,2-Dicarboxyethyl)-AMP. GTP + IMP + L-Aspartate <=> GDP + Orthophosphate + N6-(1,2-Dicarboxyethyl)-AMP (R01135, EC 6.3.4.4). Catalysed by adenylosuccinate synthase: DAD186_04020.
2. N6-(1,2-Dicarboxyethyl)-AMP => AMP. N6-(1,2-Dicarboxyethyl)-AMP <=> Fumarate + AMP (R01083, EC 4.3.2.2). Catalysed by adenylosuccinate lyase: DAD186_18420.
3. AMP <=> ADP. ATP + AMP <=> 2 ADP (R00127, EC 2.7.4.3). Catalysed by adenylate kinase: DAD186_05580.
4. ADP <=> ATP. ATP + NDP <=> ADP + Nucleoside triphosphate (R00331, EC 2.7.4.6). Catalysed by nucleoside-diphosphate kinase: DAD186_16990.

Deoxyribonucleotide biosynthesis, ADP/GDP/CDP/UDP => dATP/dGTP/dCTP/dUTP (module M00053, complete in this genome)
1. ADP => dADP. dADP + Thioredoxin disulfide + H2O <=> Thioredoxin + ADP (R02017, EC 1.17.4.1). Catalysed by ribonucleoside-diphosphate reductase alpha chain: DAD186_06320, DAD186_17940; ribonucleoside-diphosphate reductase beta chain: DAD186_06330, DAD186_17830.
2. dADP <=> dATP. ATP + dADP <=> ADP + dATP (R01137, EC 2.7.4.6). Catalysed by nucleoside-diphosphate kinase: DAD186_16990.
3. New starting compound: GDP => dGDP. dGDP + Thioredoxin disulfide + H2O <=> GDP + Thioredoxin (R02019, EC 1.17.4.1). Catalysed by ribonucleoside-diphosphate reductase alpha chain: DAD186_06320, DAD186_17940; ribonucleoside-diphosphate reductase beta chain: DAD186_06330, DAD186_17830.
4. dGDP <=> dGTP. ATP + dGDP <=> ADP + dGTP (R01857, EC 2.7.4.6). Catalysed by nucleoside-diphosphate kinase: DAD186_16990.
5. New starting compound: CDP => dCDP. dCDP + Thioredoxin disulfide + H2O <=> Thioredoxin + CDP (R02024, EC 1.17.4.1). Catalysed by ribonucleoside-diphosphate reductase alpha chain: DAD186_06320, DAD186_17940; ribonucleoside-diphosphate reductase beta chain: DAD186_06330, DAD186_17830.
6. dCDP => dCTP. ATP + dCDP <=> ADP + dCTP (R02326, EC 2.7.4.6). Catalysed by nucleoside-diphosphate kinase: DAD186_16990.
7. New starting compound: UDP => dUDP. dUDP + Thioredoxin disulfide + H2O <=> Thioredoxin + UDP (R02018, EC 1.17.4.1). Catalysed by ribonucleoside-diphosphate reductase alpha chain: DAD186_06320, DAD186_17940; ribonucleoside-diphosphate reductase beta chain: DAD186_06330, DAD186_17830.
8. dUDP => dUTP. ATP + dUDP <=> ADP + dUTP (R02331, EC 2.7.4.6). Catalysed by nucleoside-diphosphate kinase: DAD186_16990.

Adenine ribonucleotide degradation, AMP => Urate (module M00958, partly present)
1. AMP => IMP. Reaction R00181.
2. IMP => Inosine. IMP + H2O <=> Inosine + Orthophosphate (R01126, EC 3.1.3.5). Catalysed by 5'-nucleotidase: DAD186_02470, DAD186_03910.
3. From the substrate of step 1: AMP => Adenosine. AMP + H2O <=> Adenosine + Orthophosphate (R00183, EC 3.1.3.5). Catalysed by 5'-nucleotidase: DAD186_02470, DAD186_03910.
4. Adenosine => Inosine. Adenosine + H2O <=> Inosine + Ammonia (R01560, EC 3.5.4.4). Catalysed by adenosine deaminase: DAD186_04950; purine-nucleoside/S-methyl-5'-thioadenosine phosphorylase / adenosine deaminase: DAD186_16010.
5. Inosine <=> Hypoxanthine. Inosine + Orthophosphate <=> Hypoxanthine + alpha-D-Ribose 1-phosphate (R01863, EC 2.4.2.1). Catalysed by purine-nucleoside phosphorylase: DAD186_15430; purine-nucleoside phosphorylase: DAD186_08330; purine-nucleoside/S-methyl-5'-thioadenosine phosphorylase / adenosine deaminase: DAD186_16010.
6. Hypoxanthine => Xanthine. Reaction R01768 or R01769.
7. Xanthine => Urate. Reaction R02103 or R02107.

Guanine ribonucleotide degradation, GMP => Urate (module M00959, partly present)
1. GMP => Guanosine. GMP + H2O <=> Guanosine + Orthophosphate (R01227, EC 3.1.3.5). Catalysed by 5'-nucleotidase: DAD186_02470, DAD186_03910.
2. Guanosine <=> Guanine. Guanosine + Orthophosphate <=> Guanine + alpha-D-Ribose 1-phosphate (R02147, EC 2.4.2.1). Catalysed by purine-nucleoside phosphorylase: DAD186_15430; purine-nucleoside phosphorylase: DAD186_08330; purine-nucleoside/S-methyl-5'-thioadenosine phosphorylase / adenosine deaminase: DAD186_16010.
3. Guanine => Xanthine. Reaction R01676.
4. Xanthine => Urate. Reaction R02103 or R02107.

Further reactions
* D-Ribose 5-phosphate => 5-Phospho-alpha-D-ribose 1-diphosphate. ATP + D-Ribose 5-phosphate <=> AMP + 5-Phospho-alpha-D-ribose 1-diphosphate (R01049, EC 2.7.6.1). Catalysed by ribose-phosphate pyrophosphokinase: DAD186_09050.
* 1-(5'-Phosphoribosyl)-5-amino-4-imidazolecarboxamide <=> 5-Amino-4-imidazolecarboxyamide. 1-(5'-Phosphoribosyl)-5-amino-4-imidazolecarboxamide + Diphosphate <=> 5-Amino-4-imidazolecarboxyamide + 5-Phospho-alpha-D-ribose 1-diphosphate (R04378, EC 2.4.2.7). Catalysed by adenine phosphoribosyltransferase: DAD186_09490.
* Adenine => Hypoxanthine. Adenine + H2O <=> Hypoxanthine + Ammonia (R01244, EC 3.5.4.2). Catalysed by adenine deaminase: DAD186_20140.
* Hypoxanthine => IMP. IMP + Diphosphate <=> Hypoxanthine + 5-Phospho-alpha-D-ribose 1-diphosphate (R01132, EC 2.4.2.8). Catalysed by hypoxanthine phosphoribosyltransferase: DAD186_08610.
* Adenine <=> Deoxyadenosine. Deoxyadenosine + Orthophosphate <=> Adenine + 2-Deoxy-D-ribose 1-phosphate (R02557, EC 2.4.2.1). Catalysed by purine-nucleoside phosphorylase: DAD186_15430; purine-nucleoside phosphorylase: DAD186_08330.
* dAMP <=> dADP. ATP + dAMP <=> ADP + dADP (R01547, EC 2.7.4.3). Catalysed by adenylate kinase: DAD186_05580.
* dAMP <=> Deoxyadenosine. dAMP + H2O <=> Deoxyadenosine + Orthophosphate (R02088, EC 3.1.3.5). Catalysed by 5'-nucleotidase: DAD186_02470, DAD186_03910.
* Deoxyadenosine => Deoxyinosine. Deoxyadenosine + H2O <=> Deoxyinosine + Ammonia (R02556, EC 3.5.4.4). Catalysed by adenosine deaminase: DAD186_04950.
* Deoxyinosine <=> Hypoxanthine. Deoxyinosine + Orthophosphate <=> Hypoxanthine + 2-Deoxy-D-ribose 1-phosphate (R02748, EC 2.4.2.1). Catalysed by purine-nucleoside phosphorylase: DAD186_15430; purine-nucleoside phosphorylase: DAD186_08330.
* AMP <=> Adenine. AMP + Diphosphate <=> Adenine + 5-Phospho-alpha-D-ribose 1-diphosphate (R00190, EC 2.4.2.7). Catalysed by adenine phosphoribosyltransferase: DAD186_09490.
* Adenosine <=> Adenine. Adenosine + Orthophosphate <=> Adenine + alpha-D-Ribose 1-phosphate (R01561, EC 2.4.2.1). Catalysed by purine-nucleoside phosphorylase: DAD186_15430; purine-nucleoside phosphorylase: DAD186_08330; purine-nucleoside/S-methyl-5'-thioadenosine phosphorylase / adenosine deaminase: DAD186_16010.
* Xanthine => Xanthosine 5'-phosphate. Xanthosine 5'-phosphate + Diphosphate <=> Xanthine + 5-Phospho-alpha-D-ribose 1-diphosphate (R02142, EC 2.4.2.8). Catalysed by hypoxanthine phosphoribosyltransferase: DAD186_08610.
* Xanthosine 5'-phosphate => Xanthosine. Xanthosine 5'-phosphate + H2O <=> Xanthosine + Orthophosphate (R02719, EC 3.1.3.5). Catalysed by 5'-nucleotidase: DAD186_02470, DAD186_03910.
* Xanthosine <=> Xanthine. Xanthosine + Orthophosphate <=> Xanthine + alpha-D-Ribose 1-phosphate (R02297, EC 2.4.2.1). Catalysed by purine-nucleoside phosphorylase: DAD186_15430; purine-nucleoside phosphorylase: DAD186_08330.
* ADP => P1,P4-Bis(5'-adenosyl)tetraphosphate. ADP + ATP <=> Orthophosphate + P1,P4-Bis(5'-adenosyl)tetraphosphate (R00126, EC 2.7.7.53). Catalysed by ATP adenylyltransferase: DAD186_09400.
* ATP => 3',5'-Cyclic AMP. ATP <=> 3',5'-Cyclic AMP + Diphosphate (R00089, EC 4.6.1.1). Catalysed by adenylate cyclase: DAD186_15360.
* ATP => dATP. ATP + Formate <=> dATP + CO2 + H2O (R11634, EC 1.1.98.6). Catalysed by ribonucleoside-triphosphate reductase (formate): DAD186_03860.
* Guanine => GMP. GMP + Diphosphate <=> Guanine + 5-Phospho-alpha-D-ribose 1-diphosphate (R01229, EC 2.4.2.8). Catalysed by hypoxanthine phosphoribosyltransferase: DAD186_08610.
* dGTP => dGMP. dGTP + H2O <=> dGMP + Diphosphate (R01855, EC 3.6.1.-). Catalysed by XTP/dITP diphosphohydrolase: DAD186_14610.
* dGMP <=> Deoxyguanosine. dGMP + H2O <=> Deoxyguanosine + Orthophosphate (R01968, EC 3.1.3.5). Catalysed by 5'-nucleotidase: DAD186_02470, DAD186_03910.
* dGMP <=> dGDP. ATP + dGMP <=> ADP + dGDP (R02090, EC 2.7.4.8). Catalysed by guanylate kinase: DAD186_11740.
* N6-Succino-2-amino-2'-deoxyadenylate => dZMP. N6-Succino-2-amino-2'-deoxyadenylate <=> dZMP + Fumarate (R12851, EC 4.3.2.2). Catalysed by adenylosuccinate lyase: DAD186_18420.
* dZMP => dZDP. dZMP + ATP <=> dZDP + ADP (R12852, EC 2.7.4.8). Catalysed by guanylate kinase: DAD186_11740.
* dZDP => dZTP. dZDP + ATP <=> dZTP + ADP (R12853, EC 2.7.4.6). Catalysed by nucleoside-diphosphate kinase: DAD186_16990.
* Deoxyguanosine <=> Guanine. Deoxyguanosine + Orthophosphate <=> Guanine + 2-Deoxy-D-ribose 1-phosphate (R01969, EC 2.4.2.1). Catalysed by purine-nucleoside phosphorylase: DAD186_15430; purine-nucleoside phosphorylase: DAD186_08330.
* dGTP => Deoxyguanosine. dGTP + H2O <=> Deoxyguanosine + Triphosphate (R01856, EC 3.1.5.1). Catalysed by dGTPase: DAD186_10130.
* GTP => Guanosine 3'-diphosphate 5'-triphosphate. ATP + GTP <=> AMP + Guanosine 3'-diphosphate 5'-triphosphate (R00429, EC 2.7.6.5). Catalysed by GTP diphosphokinase / guanosine-3',5'-bis(diphosphate) 3'-diphosphatase: DAD186_09500; GTP pyrophosphokinase: DAD186_16660.
* Guanosine 3'-diphosphate 5'-triphosphate <=> Guanosine 3',5'-bis(diphosphate). Guanosine 3'-diphosphate 5'-triphosphate + H2O <=> Guanosine 3',5'-bis(diphosphate) + Orthophosphate (R03409, EC 3.6.1.11, 3.6.1.40). Catalysed by exopolyphosphatase / guanosine-5'-triphosphate,3'-diphosphate pyrophosphatase: DAD186_09130.
* Guanosine 3',5'-bis(diphosphate) <=> GDP. Guanosine 3',5'-bis(diphosphate) + H2O <=> GDP + Diphosphate (R00336, EC 3.1.7.2). Catalysed by GTP diphosphokinase / guanosine-3',5'-bis(diphosphate) 3'-diphosphatase: DAD186_09500.
* GTP => 3',5'-Cyclic GMP. GTP <=> 3',5'-Cyclic GMP + Diphosphate (R00434, EC 4.6.1.1). Catalysed by adenylate cyclase: DAD186_15360.
* GTP => dGTP. GTP + Formate <=> dGTP + CO2 + H2O (R11633, EC 1.1.98.6). Catalysed by ribonucleoside-triphosphate reductase (formate): DAD186_03860.
* IDP <=> ITP. ATP + IDP <=> ADP + ITP (R00722, EC 2.7.4.6). Catalysed by nucleoside-diphosphate kinase: DAD186_16990.
* ITP => IMP. ITP + H2O <=> IMP + Diphosphate (R00720, EC 3.6.1.66). Catalysed by XTP/dITP diphosphohydrolase: DAD186_14610.
* alpha-D-Ribose 1-phosphate <=> D-Ribose 5-phosphate (R01057, EC 5.4.2.2). Catalysed by phosphoglucomutase: DAD186_02680.
* XTP => Xanthosine 5'-phosphate. XTP + H2O <=> Xanthosine 5'-phosphate + Diphosphate (R02720, EC 3.6.1.66). Catalysed by XTP/dITP diphosphohydrolase: DAD186_14610.
* dIDP <=> dITP. ATP + dIDP <=> ADP + dITP (R03530, EC 2.7.4.6). Catalysed by nucleoside-diphosphate kinase: DAD186_16990.
* dITP => 2'-Deoxyinosine 5'-phosphate. dITP + H2O <=> 2'-Deoxyinosine 5'-phosphate + Diphosphate (R03531, EC 3.6.1.66). Catalysed by XTP/dITP diphosphohydrolase: DAD186_14610.
* 2',3'-Cyclic AMP => 3'-AMP. 2',3'-Cyclic AMP + H2O <=> 3'-AMP (R03537, EC 3.1.4.16). Catalysed by 2',3'-cyclic-nucleotide 2'-phosphodiesterase / 3'-nucleotidase: DAD186_00050.
* 3'-AMP => Adenosine. 3'-AMP + H2O <=> Adenosine + Orthophosphate (R01562, EC 3.1.3.6). Catalysed by 2',3'-cyclic-nucleotide 2'-phosphodiesterase / 3'-nucleotidase: DAD186_00050.
* 2',3'-Cyclic GMP => Guanosine 3'-phosphate. 2',3'-Cyclic GMP + H2O <=> Guanosine 3'-phosphate (R05135, EC 3.1.4.16). Catalysed by 2',3'-cyclic-nucleotide 2'-phosphodiesterase / 3'-nucleotidase: DAD186_00050.
* Guanosine 3'-phosphate => Guanosine. Guanosine 3'-phosphate + H2O <=> Guanosine + Orthophosphate (R02148, EC 3.1.3.6). Catalysed by 2',3'-cyclic-nucleotide 2'-phosphodiesterase / 3'-nucleotidase: DAD186_00050.
* Adenylyl sulfate => P1,P4-Bis(5'-adenosyl)tetraphosphate. Adenylyl sulfate + ATP <=> Sulfate + P1,P4-Bis(5'-adenosyl)tetraphosphate (R01618, EC 2.7.7.53). Catalysed by ATP adenylyltransferase: DAD186_09400.

Modules complete in this genome
* De novo purine biosynthesis, PRPP + glutamine => IMP (M00048)
* Adenine ribonucleotide biosynthesis, IMP => ADP,ATP (M00049)
* Guanine ribonucleotide biosynthesis, IMP => GDP,GTP (M00050)
* Deoxyribonucleotide biosynthesis, ADP/GDP/CDP/UDP => dATP/dGTP/dCTP/dUTP (M00053)
* PRPP biosynthesis, ribose-5P => PRPP (M00005)
